A KEGG organism pathway
Organism: Helicobacter enhydrae (Prokaryotes > Bacteria > Campylobacterota > Helicobacter)
Genes are placed on KEGG's reference pathway by orthology. The organism may not use every step.

[Reaction sequence 1 (genes listed for only part of it)]
(1) CO2 + D-Ribulose 1,5-bisphosphate => 3-Phospho-D-glycerate. Reaction R00024. No gene is listed for this step.
(2) 3-Phospho-D-glycerate => 3-Phospho-D-glyceroyl phosphate. ATP + 3-Phospho-D-glycerate <=> ADP + 3-Phospho-D-glyceroyl phosphate (R01512, EC 2.7.2.3). Catalysed by phosphoglycerate kinase: BBW65_07725, BBW65_00110.
(3) 3-Phospho-D-glyceroyl phosphate => D-Glyceraldehyde 3-phosphate. D-Glyceraldehyde 3-phosphate + Orthophosphate + NAD+ <=> 3-Phospho-D-glyceroyl phosphate + NADH + H+ (R01061, EC 1.2.1.12). Catalysed by glyceraldehyde 3-phosphate dehydrogenase (phosphorylating): BBW65_07715, BBW65_00960, BBW65_00100.
(4) D-Glyceraldehyde 3-phosphate <=> Glycerone phosphate (R01015, EC 5.3.1.1). Catalysed by triosephosphate isomerase (TIM): BBW65_04540.
(5) D-Glyceraldehyde 3-phosphate + Glycerone phosphate => D-Fructose 1,6-bisphosphate. D-Fructose 1,6-bisphosphate <=> Glycerone phosphate + D-Glyceraldehyde 3-phosphate (R01068, EC 4.1.2.13). Catalysed by fructose-bisphosphate aldolase, class II: BBW65_01295.
(6) D-Fructose 1,6-bisphosphate => D-Fructose 6-phosphate. D-Fructose 1,6-bisphosphate + H2O <=> D-Fructose 6-phosphate + Orthophosphate (R00762, EC 3.1.3.11). Catalysed by fructose-1,6-bisphosphatase I: BBW65_06895.
(7) D-Fructose 6-phosphate + D-Glyceraldehyde 3-phosphate <=> D-Erythrose 4-phosphate + D-Xylulose 5-phosphate (R01067, EC 2.2.1.1). Catalysed by transketolase: BBW65_01340.
(8) D-Erythrose 4-phosphate + Glycerone phosphate => Sedoheptulose 1,7-bisphosphate. Sedoheptulose 1,7-bisphosphate <=> Glycerone phosphate + D-Erythrose 4-phosphate (R01829, EC 4.1.2.13). Catalysed by fructose-bisphosphate aldolase, class II: BBW65_01295.
(9) From the product of step 7: D-Erythrose 4-phosphate + D-Fructose 6-phosphate => Sedoheptulose 7-phosphate + D-Glyceraldehyde 3-phosphate. Sedoheptulose 7-phosphate + D-Glyceraldehyde 3-phosphate <=> D-Erythrose 4-phosphate + D-Fructose 6-phosphate (R08575, EC 2.2.1.2). Catalysed by transaldolase: BBW65_07620.
(10) From the product of step 8: Sedoheptulose 1,7-bisphosphate => Sedoheptulose 7-phosphate. Reaction R01845. No gene is listed for this step.
(11) Sedoheptulose 7-phosphate + D-Glyceraldehyde 3-phosphate <=> D-Ribose 5-phosphate + D-Xylulose 5-phosphate (R01641, EC 2.2.1.1). Catalysed by transketolase: BBW65_01340.
(12) D-Ribose 5-phosphate <=> D-Ribulose 5-phosphate (R01056, EC 5.3.1.6). Catalysed by ribose 5-phosphate isomerase B: BBW65_00795.
(13) From the product of step 11: D-Xylulose 5-phosphate => D-Ribulose 5-phosphate. D-Ribulose 5-phosphate <=> D-Xylulose 5-phosphate (R01529, EC 5.1.3.1). Catalysed by ribulose-phosphate 3-epimerase: BBW65_06900.
(14) D-Ribulose 5-phosphate => D-Ribulose 1,5-bisphosphate. Reaction R01523. No gene is listed for this step.

[Further reactions]
- (S)-Malate <=> Pyruvate + CO2. (S)-Malate + NADP+ <=> Pyruvate + CO2 + NADPH + H+ (R00216, EC 1.1.1.40). Catalysed by malate dehydrogenase (oxaloacetate-decarboxylating)(NADP+): BBW65_01285.

The pathway described above: Carbon fixation in photosynthetic organisms - Helicobacter enhydrae
KEGG pathway het00710
Class: Metabolism > Energy metabolism
